5-phospho-alpha-D-ribose 1-diphosphate biosynthesis in Noviherbaspirillum galbum

Class: Metabolic intermediate biosynthesis. Proteins placed by automatic annotation (unreviewed entries).

Sub-pathway: 5-phospho-alpha-D-ribose 1-diphosphate from D-ribose 5-phosphate (route I)
Step 1 of 1: ribose-phosphate diphosphokinase (EC 2.7.6.1). Genes: prs (G3574_24900, A0A6B3SXM8)
  D-ribose 5-phosphate + ATP = 5-phospho-alpha-D-ribose 1-diphosphate + AMP + H(+) [RHEA:15609]
